Protein modification > phosphorylation > protein serine/threonine phosphatase superfamily > PPM/PP2C Mn/Mg-dependent phosphatase families > clade F phosphatase
Calamus simplicifolius, MapMan bin assignment (PLAZA 5.0)

Identifier: 18.4.25.2.6
Parent bin: Protein modification > phosphorylation > protein serine/threonine phosphatase superfamily > PPM/PP2C Mn/Mg-dependent phosphatase families

Genes assigned to this bin (15):
CALSI_Maker00005062, CALSI_Maker00006752, CALSI_Maker00007109, CALSI_Maker00017778, CALSI_Maker00021471, CALSI_Maker00024033, CALSI_Maker00024054, CALSI_Maker00027056, CALSI_Maker00032437, CALSI_Maker00033976, CALSI_Maker00034998, CALSI_Maker00036015, CALSI_Maker00037280, CALSI_Maker00041740, CALSI_Maker00044797
